MapMan bin: Cell wall organisation > hemicellulose > xyloglucan > biosynthesis > 1,2-alpha-fucosyltransferase (FUT)
Species: Cucumis sativus
Database: MapMan bin assignment (MapMan store resource 536)
Identifier: 21.2.1.1.4
Parent bin: Cell wall organisation > hemicellulose > xyloglucan > biosynthesis

Genes assigned to this bin (3):
- csav3_1g005650
- csav3_4g007540
- csav3_5g032970
